# alpha-Linolenic acid metabolism - Ruania halotolerans
KEGG pathway rhal00592
Organism: Ruania halotolerans (Prokaryotes > Bacteria > Actinomycetota > Ruania)
Genes are placed on KEGG's reference pathway by orthology. The organism may not use every step.
Class: Metabolism > Lipid metabolism

Reactions:
OPC8-CoA => trans-2-Enoyl-OPC8-CoA. OPC8-CoA + FAD <=> trans-2-Enoyl-OPC8-CoA + FADH2 (R07888, EC 1.3.3.6). Catalysed by acyl-CoA oxidase: LQF10_16565.
3-Oxo-OPC8-CoA => OPC6-CoA. OPC6-CoA + Acetyl-CoA <=> CoA + 3-Oxo-OPC8-CoA (R07891, EC 2.3.1.16). Catalysed by acetyl-CoA acyltransferase: LQF10_09840.
OPC6-CoA => trans-2-Enoyl-OPC6-CoA. OPC6-CoA + FAD <=> trans-2-Enoyl-OPC6-CoA + FADH2 (R07892, EC 1.3.3.6). Catalysed by acyl-CoA oxidase: LQF10_16565.
3-Oxo-OPC6-CoA => OPC4-CoA. OPC4-CoA + Acetyl-CoA <=> CoA + 3-Oxo-OPC6-CoA (R07895, EC 2.3.1.16). Catalysed by acetyl-CoA acyltransferase: LQF10_09840.
OPC4-CoA => trans-2-Enoyl-OPC4-CoA. OPC4-CoA + FAD <=> trans-2-Enoyl-OPC4-CoA + FADH2 (R07896, EC 1.3.3.6). Catalysed by acyl-CoA oxidase: LQF10_16565.
3-Oxo-OPC4-CoA => (+)-7-Isojasmonic acid CoA. (+)-7-Isojasmonic acid CoA + Acetyl-CoA <=> CoA + 3-Oxo-OPC4-CoA (R07899, EC 2.3.1.16). Catalysed by acetyl-CoA acyltransferase: LQF10_09840.
